Atg4c
Organism: Mus musculus (translated from human by orthology)
Identifier: Q811C2
Protein name: Cysteine protease ATG4C

Regulation collected from pathway and interaction resources:
- Nr1i2 (Nuclear receptor subfamily 1 group I member 2) induces transcription of Atg4c [HTRI, HTRIdb, DoRothEA confidence D; PMID 19129222]
- Stat1 induces transcription of Atg4c [DoRothEA-A, ORegAnno, PAZAR, DoRothEA confidence A; PMID 22951020]